Glyma.09G098300 targets
Glycine max, PlantRegMap

Method: promoter motif matches that lie in conserved elements or pass the FunTFBS conservation filter

Targets with a functional binding site (FunTFBS) (141):
Glyma.06G083100, Glyma.15G035300, Glyma.07G029500, Glyma.03G234700, Glyma.02G019500, Glyma.13G363300, Glyma.08G179400, Glyma.10G157700, Glyma.19G242300, Glyma.17G219700, Glyma.02G059800, Glyma.01G210700, Glyma.16G051600, Glyma.10G017500, Glyma.14G093400, Glyma.15G074000, Glyma.03G084300, Glyma.12G064500, Glyma.04G161600, Glyma.17G238700, Glyma.08G210100, Glyma.13G339000, Glyma.08G210900, Glyma.06G016100, Glyma.06G083000,
Glyma.12G180800, Glyma.16G075400, Glyma.02G145300, Glyma.08G239400, Glyma.09G212100, Glyma.12G063100, Glyma.16G139400, Glyma.01G170700, Glyma.09G139600, Glyma.15G098700, Glyma.11G252000, Glyma.13G049400, Glyma.05G133400, Glyma.02G118500, Glyma.01G060300, Glyma.13G201300, Glyma.02G143100, Glyma.16G142600, Glyma.10G151300, Glyma.02G080700, Glyma.01G047700, Glyma.17G235600, Glyma.18G114900, Glyma.02G034200, Glyma.04G141400,
Glyma.17G126100, Glyma.06G204200, Glyma.11G139500, Glyma.17G063600, Glyma.09G132500, Glyma.06G151200, Glyma.20G077300, Glyma.10G174400, Glyma.14G189600, Glyma.05G166600, Glyma.15G061000, Glyma.17G126400, Glyma.06G155300, Glyma.09G037800, Glyma.13G328300, Glyma.02G056600, Glyma.02G244600, Glyma.09G187400, Glyma.12G054900, Glyma.15G237600, Glyma.11G087700, Glyma.02G051900, Glyma.09G136000, Glyma.11G154700, Glyma.19G015500,
Glyma.14G219900, Glyma.18G279500, Glyma.13G311000, Glyma.14G181800, Glyma.16G220600, Glyma.02G250200, Glyma.18G076100, Glyma.01G199000, Glyma.09G066200, Glyma.08G304200, Glyma.13G103000, Glyma.03G196900, Glyma.19G183800, Glyma.16G090500, Glyma.16G132100, Glyma.11G185700, Glyma.02G132400, Glyma.18G071000, Glyma.15G060300, Glyma.15G172200, Glyma.04G012500, Glyma.04G210700, Glyma.08G283700, Glyma.03G256900, Glyma.20G127500,
Glyma.15G054600, Glyma.10G275400, Glyma.19G260400, Glyma.17G204300, Glyma.20G083500, Glyma.06G114000, Glyma.18G135000, Glyma.06G012200, Glyma.13G253900, Glyma.13G091300, Glyma.17G157000, Glyma.13G215000, Glyma.12G014900, Glyma.14G106200, Glyma.10G276300, Glyma.13G214500, Glyma.05G189600, Glyma.06G047900, Glyma.19G200000, Glyma.15G060200, Glyma.02G245500, Glyma.17G204200, Glyma.02G066700, Glyma.16G189900, Glyma.18G106800,
Glyma.U038600, Glyma.20G159200, Glyma.16G179300, Glyma.03G212700, Glyma.10G126700, Glyma.04G180600, Glyma.04G141200, Glyma.13G267800, Glyma.16G181500, Glyma.09G099000, Glyma.04G081400, Glyma.03G059600, Glyma.05G043600, Glyma.15G142900, Glyma.12G076700, Glyma.20G216100

Targets with a motif in a conserved element (714):
Glyma.01G010200, Glyma.01G014200, Glyma.01G015500, Glyma.01G035300, Glyma.01G044100, Glyma.01G044200, Glyma.01G084900, Glyma.01G093200, Glyma.01G116800, Glyma.01G124000, Glyma.01G150700, Glyma.01G152400, Glyma.01G152800, Glyma.01G159500, Glyma.01G168200, Glyma.01G168900, Glyma.01G169000, Glyma.01G177400, Glyma.01G180900, Glyma.01G195200, Glyma.01G212800, Glyma.01G215800, Glyma.01G225800, Glyma.01G234300, Glyma.01G234600,
Glyma.02G009100, Glyma.02G019400, Glyma.02G030800, Glyma.02G046700, Glyma.02G058800, Glyma.02G063300, Glyma.02G067600, Glyma.02G078600, Glyma.02G094400, Glyma.02G095700, Glyma.02G125600, Glyma.02G131300, Glyma.02G142500, Glyma.02G142600, Glyma.02G147100, Glyma.02G150700, Glyma.02G166400, Glyma.02G178700, Glyma.02G214400, Glyma.02G215300, Glyma.02G222700, Glyma.02G228100, Glyma.02G237000, Glyma.02G241000, Glyma.02G245900,
Glyma.02G248800, Glyma.02G250700, Glyma.02G251200, Glyma.02G261700, Glyma.02G267500, Glyma.02G274300, Glyma.02G297800, Glyma.02G302600, Glyma.02G303000, Glyma.02G303800, Glyma.02G306200, Glyma.03G001700, Glyma.03G003800, Glyma.03G008200, Glyma.03G017100, Glyma.03G017200, Glyma.03G017600, Glyma.03G029300, Glyma.03G041300, Glyma.03G051200, Glyma.03G105800, Glyma.03G135800, Glyma.03G137000, Glyma.03G142800, Glyma.03G143900,
Glyma.03G145500, Glyma.03G154200, Glyma.03G155100, Glyma.03G161600, Glyma.03G161700, Glyma.03G162500, Glyma.03G162700, Glyma.03G173100, Glyma.03G173700, Glyma.03G193300, Glyma.03G216700, Glyma.03G218400, Glyma.03G220100, Glyma.03G222200, Glyma.03G224400, Glyma.03G240700, Glyma.04G005300, Glyma.04G010500, Glyma.04G016400, Glyma.04G018400, Glyma.04G021800, Glyma.04G022800, Glyma.04G023600, Glyma.04G034400, Glyma.04G045600,
Glyma.04G048800, Glyma.04G054600, Glyma.04G057700, Glyma.04G060800, Glyma.04G072700, Glyma.04G074500, Glyma.04G081800, Glyma.04G092700, Glyma.04G097100, Glyma.04G137600, Glyma.04G145000, Glyma.04G149900, Glyma.04G164200, Glyma.04G166200, Glyma.04G168700, Glyma.04G174400, Glyma.04G183400, Glyma.04G208300, Glyma.04G209700, Glyma.04G222800, Glyma.04G226700, Glyma.04G228400, Glyma.04G228600, Glyma.04G238000, Glyma.04G243300,
Glyma.04G246600, Glyma.04G247900, Glyma.04G249400, Glyma.04G251700, Glyma.05G009900, Glyma.05G031900, Glyma.05G037100, Glyma.05G049300, Glyma.05G049900, Glyma.05G053900, Glyma.05G064300, Glyma.05G064400, Glyma.05G070600, Glyma.05G070700, Glyma.05G074200, Glyma.05G096800, Glyma.05G112100, Glyma.05G150200, Glyma.05G183100, Glyma.05G185900, Glyma.05G212100, Glyma.05G231600, Glyma.05G232700, Glyma.05G234500, Glyma.05G235500,
Glyma.05G237500, Glyma.06G005100, Glyma.06G011300, Glyma.06G018700, Glyma.06G023600, Glyma.06G029300, Glyma.06G046300, Glyma.06G058400, Glyma.06G059600, Glyma.06G061400, Glyma.06G114800, Glyma.06G116100, Glyma.06G122900, Glyma.06G125900, Glyma.06G127200, Glyma.06G136400, Glyma.06G136500, Glyma.06G142500, Glyma.06G150400, Glyma.06G157900, Glyma.06G167900, Glyma.06G182000, Glyma.06G182800, Glyma.06G190300, Glyma.06G201500,
Glyma.06G237200, Glyma.06G237400, Glyma.06G243500, Glyma.06G264500, Glyma.06G275600, Glyma.06G283400, Glyma.06G284900, Glyma.06G291900, Glyma.06G297500, Glyma.06G314300, Glyma.07G016900, Glyma.07G019700, Glyma.07G021300, Glyma.07G025600, Glyma.07G028800, Glyma.07G031700, Glyma.07G032400, Glyma.07G034500, Glyma.07G048500, Glyma.07G056500, Glyma.07G062200, Glyma.07G064700, Glyma.07G078200, Glyma.07G078300, Glyma.07G078900,
Glyma.07G080300, Glyma.07G085700, Glyma.07G087100, Glyma.07G089400, Glyma.07G092700, Glyma.07G093700, Glyma.07G108900, Glyma.07G122500, Glyma.07G126800, Glyma.07G127300, Glyma.07G133000, Glyma.07G133800, Glyma.07G156200, Glyma.07G166600, Glyma.07G178800, Glyma.07G188900, Glyma.07G190100, Glyma.07G199800, Glyma.07G207600, Glyma.07G210600, Glyma.07G217400, Glyma.07G219200, Glyma.07G248800, Glyma.07G270900, Glyma.07G272900,
Glyma.08G002700, Glyma.08G031500, Glyma.08G042000, Glyma.08G043000, Glyma.08G043600, Glyma.08G053800, Glyma.08G060400, Glyma.08G107100, Glyma.08G122500, Glyma.08G126800, Glyma.08G140900, Glyma.08G144000, Glyma.08G160800, Glyma.08G173100, Glyma.08G173700, Glyma.08G180000, Glyma.08G202200, Glyma.08G204800, Glyma.08G214000, Glyma.08G214500, Glyma.08G220500, Glyma.08G240100, Glyma.08G247300, Glyma.08G255200, Glyma.08G258700,
Glyma.08G259300, Glyma.08G265900, Glyma.08G284600, Glyma.08G289300, Glyma.08G290800, Glyma.08G298500, Glyma.08G301000, Glyma.08G308600, Glyma.08G309500, Glyma.08G319000, Glyma.08G320200, Glyma.08G320400, Glyma.08G324400, Glyma.08G329300, Glyma.08G333200, Glyma.08G335900, Glyma.08G359500, Glyma.09G012400, Glyma.09G015900, Glyma.09G021400, Glyma.09G068000, Glyma.09G071400, Glyma.09G086500, Glyma.09G088300, Glyma.09G110100,
Glyma.09G112300, Glyma.09G112600, Glyma.09G115100, Glyma.09G123600, Glyma.09G156200, Glyma.09G161700, Glyma.09G164300, Glyma.09G167900, Glyma.09G168300, Glyma.09G182600, Glyma.09G183500, Glyma.09G185500, Glyma.09G189800, Glyma.09G191200, Glyma.09G200000, Glyma.09G210900, Glyma.09G218000, Glyma.09G231400, Glyma.09G232100, Glyma.09G252600, Glyma.09G258400, Glyma.09G283700, Glyma.10G021500, Glyma.10G023300, Glyma.10G026800,
Glyma.10G027000, Glyma.10G031900, Glyma.10G036600, Glyma.10G052600, Glyma.10G053800, Glyma.10G058900, Glyma.10G073700, Glyma.10G082000, Glyma.10G087200, Glyma.10G097800, Glyma.10G125000, Glyma.10G144000, Glyma.10G146600, Glyma.10G159400, Glyma.10G177200, Glyma.10G179100, Glyma.10G196500, Glyma.10G197000, Glyma.10G199600, Glyma.10G203800, Glyma.10G205600, Glyma.10G205900, Glyma.10G207100, Glyma.10G222200, Glyma.10G224800,
Glyma.10G236000, Glyma.10G240700, Glyma.10G245000, Glyma.10G252500, Glyma.10G275900, Glyma.10G291000, Glyma.11G008300, Glyma.11G026600, Glyma.11G029000, Glyma.11G054600, Glyma.11G055800, Glyma.11G057100, Glyma.11G058700, Glyma.11G060300, Glyma.11G065000, Glyma.11G074400, Glyma.11G075100, Glyma.11G093200, Glyma.11G098700, Glyma.11G109800, Glyma.11G115000, Glyma.11G117100, Glyma.11G141400, Glyma.11G142200, Glyma.11G145100,
Glyma.11G170300, Glyma.11G171400, Glyma.11G221000, Glyma.11G243400, Glyma.12G002000, Glyma.12G004400, Glyma.12G004500, Glyma.12G005200, Glyma.12G042800, Glyma.12G047500, Glyma.12G051900, Glyma.12G052000, Glyma.12G056500, Glyma.12G056600, Glyma.12G082400, Glyma.12G107500, Glyma.12G114300, Glyma.12G121000, Glyma.12G122600, Glyma.12G122700, Glyma.12G123900, Glyma.12G129800, Glyma.12G130000, Glyma.12G133200, Glyma.12G135000,
Glyma.12G153700, Glyma.12G169900, Glyma.12G179300, Glyma.12G195500, Glyma.12G197600, Glyma.12G202500, Glyma.12G204300, Glyma.12G207000, Glyma.12G207100, Glyma.12G208400, Glyma.12G212500, Glyma.12G216000, Glyma.12G221400, Glyma.12G237100, Glyma.13G003700, Glyma.13G010100, Glyma.13G012000, Glyma.13G013200, Glyma.13G013300, Glyma.13G013400, Glyma.13G014000, Glyma.13G014300, Glyma.13G014400, Glyma.13G014800, Glyma.13G014900,
Glyma.13G015100, Glyma.13G015200, Glyma.13G015300, Glyma.13G015400, Glyma.13G015800, Glyma.13G015900, Glyma.13G016000, Glyma.13G016200, Glyma.13G016500, Glyma.13G016600, Glyma.13G016800, Glyma.13G016900, Glyma.13G017000, Glyma.13G017100, Glyma.13G017200, Glyma.13G017400, Glyma.13G017500, Glyma.13G017600, Glyma.13G017700, Glyma.13G017800, Glyma.13G017900, Glyma.13G018000, Glyma.13G018200, Glyma.13G018300, Glyma.13G018400,
Glyma.13G018500, Glyma.13G018600, Glyma.13G018800, Glyma.13G018900, Glyma.13G019000, Glyma.13G019100, Glyma.13G019200, Glyma.13G019300, Glyma.13G019500, Glyma.13G019600, Glyma.13G019700, Glyma.13G019800, Glyma.13G020200, Glyma.13G020500, Glyma.13G020600, Glyma.13G020700, Glyma.13G021000, Glyma.13G021300, Glyma.13G021400, Glyma.13G022200, Glyma.13G022300, Glyma.13G022400, Glyma.13G022600, Glyma.13G022800, Glyma.13G022900,
Glyma.13G023000, Glyma.13G023100, Glyma.13G023400, Glyma.13G023500, Glyma.13G024200, Glyma.13G031500, Glyma.13G050300, Glyma.13G052700, Glyma.13G067900, Glyma.13G069900, Glyma.13G075600, Glyma.13G078300, Glyma.13G078400, Glyma.13G084100, Glyma.13G087200, Glyma.13G094500, Glyma.13G097700, Glyma.13G106800, Glyma.13G107900, Glyma.13G110900, Glyma.13G118400, Glyma.13G119400, Glyma.13G126500, Glyma.13G129600, Glyma.13G140900,
Glyma.13G141700, Glyma.13G145700, Glyma.13G146800, Glyma.13G147800, Glyma.13G163500, Glyma.13G182600, Glyma.13G185500, Glyma.13G195300, Glyma.13G207800, Glyma.13G209100, Glyma.13G209200, Glyma.13G214600, Glyma.13G217500, Glyma.13G217800, Glyma.13G228300, Glyma.13G237700, Glyma.13G240100, Glyma.13G240300, Glyma.13G255200, Glyma.13G272500, Glyma.13G280000, Glyma.13G287100, Glyma.13G292800, Glyma.13G299200, Glyma.13G304400,
Glyma.13G321300, Glyma.13G344000, Glyma.13G357300, Glyma.13G358700, Glyma.13G360100, Glyma.13G366900, Glyma.13G367000, Glyma.13G370700, Glyma.14G008000, Glyma.14G010000, Glyma.14G011500, Glyma.14G015800, Glyma.14G015900, Glyma.14G055200, Glyma.14G056200, Glyma.14G066000, Glyma.14G066400, Glyma.14G067700, Glyma.14G069700, Glyma.14G084600, Glyma.14G090700, Glyma.14G102200, Glyma.14G143000, Glyma.14G154200, Glyma.14G162300,
Glyma.14G163700, Glyma.14G172300, Glyma.14G183800, Glyma.14G188600, Glyma.14G210600, Glyma.14G214500, Glyma.14G222300, Glyma.15G002900, Glyma.15G015300, Glyma.15G016300, Glyma.15G034600, Glyma.15G037300, Glyma.15G043600, Glyma.15G045500, Glyma.15G048600, Glyma.15G052800, Glyma.15G067700, Glyma.15G075700, Glyma.15G077000, Glyma.15G078600, Glyma.15G084200, Glyma.15G088300, Glyma.15G094600, Glyma.15G094900, Glyma.15G099000,
Glyma.15G103700, Glyma.15G105700, Glyma.15G117000, Glyma.15G117200, Glyma.15G121700, Glyma.15G126900, Glyma.15G127700, Glyma.15G154300, Glyma.15G165900, Glyma.15G166600, Glyma.15G179400, Glyma.15G183700, Glyma.15G228000, Glyma.15G232200, Glyma.15G253700, Glyma.15G254400, Glyma.15G261300, Glyma.16G016100, Glyma.16G021400, Glyma.16G030200, Glyma.16G031300, Glyma.16G035100, Glyma.16G068700, Glyma.16G072100, Glyma.16G076800,
Glyma.16G085600, Glyma.16G090900, Glyma.16G097500, Glyma.16G097900, Glyma.16G100100, Glyma.16G108500, Glyma.16G109900, Glyma.16G111300, Glyma.16G116400, Glyma.16G140000, Glyma.16G141500, Glyma.16G145300, Glyma.16G147800, Glyma.16G161500, Glyma.16G206900, Glyma.16G217700, Glyma.16G217900, Glyma.16G221800, Glyma.17G010500, Glyma.17G013200, Glyma.17G025500, Glyma.17G037400, Glyma.17G048600, Glyma.17G051300, Glyma.17G084300,
Glyma.17G090900, Glyma.17G093500, Glyma.17G094800, Glyma.17G119700, Glyma.17G131900, Glyma.17G136300, Glyma.17G139000, Glyma.17G146100, Glyma.17G146200, Glyma.17G153300, Glyma.17G153400, Glyma.17G163000, Glyma.17G163800, Glyma.17G165300, Glyma.17G165500, Glyma.17G168000, Glyma.17G168300, Glyma.17G201600, Glyma.17G203300, Glyma.17G212100, Glyma.17G223100, Glyma.17G237600, Glyma.17G240300, Glyma.17G240400, Glyma.18G006700,
Glyma.18G030400, Glyma.18G033300, Glyma.18G036400, Glyma.18G037000, Glyma.18G039200, Glyma.18G040700, Glyma.18G061100, Glyma.18G073600, Glyma.18G078800, Glyma.18G091900, Glyma.18G092200, Glyma.18G094500, Glyma.18G102100, Glyma.18G108100, Glyma.18G117100, Glyma.18G121400, Glyma.18G123400, Glyma.18G133300, Glyma.18G142500, Glyma.18G148600, Glyma.18G182400, Glyma.18G206600, Glyma.18G212800, Glyma.18G234300, Glyma.18G240100,
Glyma.18G249500, Glyma.18G250000, Glyma.18G251800, Glyma.18G266500, Glyma.18G273800, Glyma.18G275600, Glyma.18G278100, Glyma.18G285700, Glyma.18G290500, Glyma.18G296900, Glyma.19G013000, Glyma.19G016100, Glyma.19G019100, Glyma.19G034500, Glyma.19G044300, Glyma.19G044700, Glyma.19G049300, Glyma.19G065600, Glyma.19G066800, Glyma.19G069800, Glyma.19G076500, Glyma.19G097400, Glyma.19G109400, Glyma.19G118500, Glyma.19G122200,
Glyma.19G137800, Glyma.19G139000, Glyma.19G141700, Glyma.19G145800, Glyma.19G148700, Glyma.19G156700, Glyma.19G163600, Glyma.19G169700, Glyma.19G169800, Glyma.19G174000, Glyma.19G174600, Glyma.19G182100, Glyma.19G211700, Glyma.19G238000, Glyma.19G239300, Glyma.20G017400, Glyma.20G049900, Glyma.20G064500, Glyma.20G065500, Glyma.20G097500, Glyma.20G103400, Glyma.20G107000, Glyma.20G131700, Glyma.20G149600, Glyma.20G158500,
Glyma.20G158900, Glyma.20G162500, Glyma.20G171300, Glyma.20G177200, Glyma.20G180800, Glyma.20G184500, Glyma.20G184900, Glyma.20G186800, Glyma.20G189500, Glyma.20G193700, Glyma.20G200100, Glyma.20G221300, Glyma.20G240100, Glyma.U034200
